Regulon: Traes_5BL_FBC7AF288 targets (part 1 of 10)
Species: Triticum aestivum
Database: PlantRegMap

Genes with the motif in their promoter (12000):
TRAES3BF090800070CFD_g, Traes_4AL_4A1A719C8, Traes_1AL_F29F208DC, Traes_4BS_02C28E638, Traes_4AL_A3B15DD72, Traes_4BL_BD339F30B, TRAES3BF052400010CFD_g, Traes_2DL_EFEB56850, Traes_2AS_F6F837425, Traes_2AL_6FF43A0FD, TRAES3BF182400020CFD_g, TRAES3BF053100150CFD_g, Traes_2DS_981F332F2, Traes_7BS_143144578, Traes_1BS_CA70342C1, Traes_2DL_E9FAAA5A2, Traes_2BS_1AACEAB55, Traes_7AL_6BEC325FA, Traes_7DS_805683666, Traes_4AL_8CEBC2DCF, TRAES3BF073300070CFD_g, Traes_2BL_D56B95BAF, Traes_2BS_DDF26C784, Traes_7AS_0689E792C, Traes_6AS_53820180A,
EPlTAEG00000000382, Traes_7AL_88E62840F, TRAES3BF051400050CFD_g, Traes_2BL_EB2475141, TRAES3BF090100060CFD_g, Traes_4DS_EF6A259FC, TRAES3BF010600040CFD_g, Traes_5BS_CEAB57AA7, TRAES3BF013300050CFD_g, Traes_4AS_39E74A03A, Traes_6BS_D314BF61D, Traes_3DS_08CEC0C15, Traes_4AS_4A582A66D, Traes_2AS_33FC65871, Traes_2AS_F15BD6720, Traes_2DL_027511B9F, TRAES3BF277500020CFD_g, Traes_4BL_CC0973F16, Traes_7AS_CB5C10D02, Traes_6AS_5562B97F7, TRAES3BF003100080CFD_g, Traes_7DL_0DE6FF343, Traes_5BL_049CEBA72, TRAES3BF023500050CFD_g, Traes_3DL_605262317,
TRAES3BF113200040CFD_TG, Traes_4BS_9765C2234, EPlTAEG00000007639, Traes_7AS_87D068627, Traes_6DL_023A8C257, Traes_4AS_29B90F2D2, Traes_4AL_CA2EC7BFF1, TRAES3BF035300090CFD_g, Traes_4BL_5BE83382A, TRAES3BF055300010CFD_g, Traes_2DL_8BD9DC3DF, TRAES3BF111700100CFD_g, Traes_3AL_EC0B17EE2, TRAES3BF090900030CFD_g, Traes_6BL_4E302BCAC, TRAES3BF092000030CFD_g, Traes_1BS_D6B72688C, Traes_2AL_49EBD3D2C, Traes_5BL_F5F93898F, Traes_6AS_EF8AACC4B, Traes_3AS_9594B1341, Traes_7DS_01A0AF589, Traes_5BS_3A28D084B, TRAES3BF090100020CFD_g, Traes_2AL_2655769B3,
Traes_5DL_075EEE98A, TRAES3BF279000250CFD_g, TRAES3BF083000070CFD_g, Traes_6DL_81BBECB25, Traes_2DL_F78FE0B97, TRAES3BF108700010CFD_g, Traes_5BL_DE1B9668E, Traes_4AL_EB7B7633A, Traes_6BL_2104F03BC, Traes_3DS_B88C2F1AC, Traes_5DL_034CABEFD, TRAES3BF062500080CFD_g, TRAES3BF090900050CFD_g, TRAES3BF070900170CFD_g, Traes_7AL_EF5BCB860, TRAES3BF093600100CFD_g, Traes_4AL_096D26391, TRAES3BF060200050CFD_g, Traes_4DS_AE1B1438E1, Traes_2BS_7FC94DB4A, Traes_5AL_12553E9DF, Traes_2BL_30B6AD02A, Traes_4BL_196BA9EF5, Traes_4AL_B4D6FEA07, Traes_5DL_A9EF7BDF8,
Traes_6BS_6098E9514, Traes_2DL_113F21F4B, Traes_2DS_30A56657D, Traes_7DL_BCD4A1F9D, Traes_5DL_261B9FB3C, Traes_2BL_60E6E20B0, TRAES3BF044200070CFD_g, Traes_6AL_710BC3192, Traes_2AS_7FA697DCF, TRAES3BF116200340CFD_g, Traes_6AL_1E68C6606, Traes_2AL_3E22C39F2, Traes_2DS_16C5A535D, Traes_5DL_586F8637A, Traes_7AS_F8A38C781, Traes_4AL_2F0A772941, Traes_2BS_F6A5E8996, Traes_5BS_4AEB33C26, Traes_5DL_6E81BE289, Traes_2BL_1B2A85367, Traes_1BL_CB2F6F1F6, Traes_5AS_CD9B3AA8F, Traes_6BS_99338C360, Traes_2BS_3362CD5F6, Traes_3DS_D1B940BAE,
Traes_7DL_385BBE1CF, Traes_2DS_31FE2B248, Traes_5BL_DA36E44C4, Traes_3AS_0EEEC9F94, Traes_5BL_7A5C5CCCB1, Traes_4AL_2F0A77294, Traes_4DS_BD5B2D3CB, Traes_3AS_360046B1D, Traes_3DL_B43BEF005, Traes_6AL_5F5F8CE26, Traes_3AS_630A1A38A, EPlTAEG00000002826, Traes_6DL_6442754B1, Traes_1DS_470DA9B46, Traes_6AS_EC7AABE49, Traes_4AL_47E925781, Traes_1AL_BC3F053961, Traes_2DL_2BA15F9A7, Traes_4DS_5682875B0, Traes_6AS_402CF2B3F, Traes_2AL_271068570, Traes_5BS_8CD712BC5, Traes_4DL_B41850933, Traes_4AL_5D769AED8, Traes_7DL_88C5DE3C4,
Traes_6AS_8F6522734, TRAES3BF275000020CFD_g, Traes_1DS_51F0B3424, Traes_5DL_36CB912FF, Traes_5DL_17F643CA6, TRAES3BF061200020CFD_g, TRAES3BF067800260CFD_g, TRAES3BF077900030CFD_g, Traes_4AL_DA2E8C68F, TRAES3BF034700060CFD_g, Traes_7DL_322B90BB1, Traes_4DS_80C6168FE, Traes_4DL_DE623DEE4, Traes_5BL_B013EB81C, Traes_6BS_0AB25036B, Traes_5BS_0F8637ADA, Traes_2AS_AA5E1E20D, Traes_3AS_ABE1029B8, Traes_2BL_330B3E26C, Traes_1AL_1A07CFC2B, TRAES3BF026000020CFD_g, Traes_3B_2EE786AE1, Traes_4AL_3C11D1759, TRAES3BF265000020CFD_g, Traes_4AL_A4B73CC6A1,
TRAES3BF096900060CFD_g, Traes_5BL_5BCA1F69E1, TRAES3BF103000010CFD_g, Traes_1AL_4DD6B23F4, Traes_1BL_5F5FD0364, Traes_3DL_44B8C6002, EPlTAEG00000000953, Traes_2AL_516BF4B96, Traes_6AS_BC6C6225E, Traes_5DL_ACC3B2647, Traes_5DS_F9955D14A, Traes_3AS_A8E2916FB, TRAES3BF069000050CFD_g, Traes_2AL_305F6E359, TRAES3BF272400050CFD_g, Traes_6DS_39D78B2B5, Traes_1DL_CD2AC58C5, Traes_5BL_DC1CB281C, Traes_6DS_1E1A89D33, Traes_1DS_C6A3C1012, Traes_4BL_430501C10, Traes_4DL_0075CCAD9, EPlTAEG00000009334, Traes_2AS_43F1E3236, TRAES3BF092000050CFD_g,
Traes_4BL_C4A35201C, Traes_2BL_C9BB93552, Traes_6AL_BD395873C, Traes_4DS_F8114882E, Traes_3AL_61AEDEA78, TRAES3BF097900020CFD_g, Traes_7DS_DB8FCD033, Traes_4BS_081F0E7CA, Traes_1DL_115A0324A, Traes_2BL_E57C6876A, Traes_1AS_DC73D9CFE, Traes_4AS_3E6A230A6, Traes_1DS_F2D6A9A11, Traes_7AS_D6415CA11, Traes_6BL_162B8F688, Traes_5BS_2E3C6FD91, Traes_5BL_87AC60DF9, Traes_6DS_A5537D1F4, Traes_2BL_2618ECC40, TRAES3BF105800070CFD_g, TRAES3BF136500010CFD_g, Traes_6BS_AFEDB5738, TRAES3BF086600020CFD_g, TRAES3BF155700010CFD_g, Traes_7DS_ACE627EE3,
Traes_3DL_87B423791, Traes_3AL_7C470C438, TRAES3BF039800050CFD_g, TRAES3BF077200040CFD_g, Traes_5BS_940DB64ED, TRAES3BF020200050CFD_g, Traes_1BL_BD8EBC16E, TRAES3BF093600060CFD_g, Traes_5DL_C70900421, Traes_3AS_C724C5D06, Traes_2BL_ADC8B1888, Traes_5BL_39FD9626E, TRAES3BF007000020CFD_g, TRAES3BF077100020CFD_g, Traes_4DS_4D166CAB5, Traes_6DL_074DBBE24, TRAES3BF116300010CFD_g, Traes_6DL_53A9BA9CD, Traes_4DL_D6FFE4E2E, TRAES3BF020100020CFD_g, TRAES3BF108200020CFD_g, Traes_4DS_B00FF67AB, Traes_5BL_9245348B4, TRAES3BF037100030CFD_g, Traes_2AL_EC9A23F80,
Traes_3AS_A33AB6D7D, TRAES3BF058900110CFD_g, Traes_1BS_B1C349535, Traes_2BL_769B7EAAF, Traes_5DL_017B20CCA, Traes_6AL_8317D9A52, Traes_4DL_5FD32F58E, Traes_7DS_859AAA86F, Traes_6AS_24E61E96B, Traes_2DL_C1615BD4F, Traes_7BS_09B890DD6, Traes_3AS_E01675F4E, Traes_7DL_180994221, Traes_2BL_80C5AC1E6, TRAES3BF111700070CFD_g, Traes_4AL_5819AF5D6, Traes_7AS_872951CAD, Traes_2DS_8D3BB31F7, Traes_6AL_AA14A5373, Traes_2DL_2A2F4F62B, Traes_7BL_0F1408688, Traes_6BL_F63054AAB, Traes_6DL_B01E3A7AA, Traes_7AS_9122DBC44, TRAES3BF008500080CFD_g,
TRAES3BF077500050CFD_g, Traes_5BL_CA478811A, Traes_7DL_C4F971C81, Traes_7BS_8C9735C60, TRAES3BF090900040CFD_g, Traes_3AL_D9ACFD119, Traes_2DS_5A8D0F48E, Traes_2DS_97BDB0BA7, Traes_5DL_321243AA8, Traes_4AL_681AFA82C, Traes_1DL_59919FBAC, TRAES3BF091100210CFD_g, Traes_5BL_A9C03A6D1, Traes_2DL_8F24AEC6D, Traes_4DL_A2012EA68, Traes_5AS_CF028389F, Traes_6DS_D8750EB5A, EPlTAEG00000000077, Traes_4DL_F439EDA6D, Traes_6AS_E078DC3251, TRAES3BF041100010CFD_g, Traes_2BS_300A220C8, Traes_4AL_CAA85DA5F, Traes_4AS_1CDA71553, Traes_5BL_588743D55,
Traes_6AL_62A161E0F, Traes_4AS_58DE58B001, Traes_5DS_01F3F4F4C, Traes_5DL_41989F37D, Traes_6AS_A7E73184D, Traes_6AS_0D50E58F7, TRAES3BF086600050CFD_g, Traes_5DL_5A3B3C76D, TRAES3BF016200160CFD_g, Traes_2BL_6A756BF7D, Traes_4DL_BCA20D7B4, Traes_2DS_1E247C42B, Traes_4AL_E57587E16, TRAES3BF041000130CFD_g, Traes_2BS_3897EB2E4, Traes_2AS_AB7D6227B, Traes_6DS_890C802C1, Traes_5BL_45013F220, Traes_1AL_6F1907FF4, Traes_1BS_D6BE851A5, Traes_2DL_54095DA5D, Traes_5BS_2D6C53E86, Traes_4DS_3C72C425D, Traes_4DL_0F8654495, Traes_7DS_ABE007226,
Traes_7BS_09FA6A6DD, Traes_6AS_05309C728, TRAES3BF066700040CFD_g, Traes_6DL_8D3AF7514, EPlTAEG00000004240, TRAES3BF008800160CFD_g, Traes_5DL_BDE25A669, TRAES3BF010400570CFD_g, Traes_5AL_36B2C91D6, TRAES3BF113300140CFD_g, Traes_2DL_34C291045, Traes_6AS_621033E52, Traes_4DS_D2FB2C31D, Traes_2DL_0367084B6, Traes_1AL_60B57FD46, Traes_2DS_7E4AADF01, TRAES3BF010600220CFD_g, Traes_4AL_CC08ED5AD, Traes_1AS_0124778B8, Traes_1AL_5A569D967, Traes_2BS_B6A0CB7F7, Traes_5BS_6449E6323, TRAES3BF092500010CFD_g, Traes_4BS_F574D01D6, TRAES3BF024100050CFD_g,
TRAES3BF094400120CFD_g, Traes_2BS_F2410FE2C, Traes_2DS_9B301D4F8, EPlTAEG00000009620, Traes_3AS_BB551304C, TRAES3BF052600010CFD_g, TRAES3BF128500030CFD_g, Traes_2BS_59D534318, Traes_2AL_A85313383, Traes_4AL_1DC8B2EC7, TRAES3BF073700080CFD_g, Traes_2DL_56FEFCCC8, TRAES3BF112100040CFD_g, Traes_1AS_E700FE9D9, Traes_4BL_318EEA0AC, TRAES3BF011000020CFD_g, Traes_4BS_253B1C28D, Traes_2DS_F005701AA1, Traes_6BS_8837AC45F, Traes_1AS_AAE173132, Traes_6DL_4EB3C5C2E1, Traes_2AL_208CBF7C1, TRAES3BF113100010CFD_g, Traes_1AS_6896175FE, TRAES3BF077300110CFD_g,
Traes_4AL_EC68387BA, Traes_6AL_63893A634, Traes_4AL_3C5D2E722, Traes_2AL_D2861ED1F, Traes_4AL_CCCCAC4D0, Traes_7AL_D0189D4F6, Traes_6DL_ADDAFE535, Traes_7AS_7F024E361, Traes_5BL_A0ED5623C, Traes_5DL_2FE2243C6, Traes_4AL_4BF9712EA, Traes_6DS_456586ADD, Traes_7BL_9D56CA779, EPlTAEG00000001752, Traes_1DL_AA198212F, Traes_4DS_05727C932, Traes_7BS_AE28AAEF5, Traes_5DL_24E161E8F, Traes_2AL_1097123C8, TRAES3BF029000040CFD_g, TRAES3BF112700010CFD_g, TRAES3BF007400080CFD_g, Traes_4DL_DB910AB91, Traes_6DL_BC91B5A5E, Traes_2DL_3961BD2ED,
Traes_1DS_A26E0003D, Traes_4BS_EC0B0446F, Traes_4BS_CA0F01ABD, Traes_3AS_B4247C855, Traes_2DL_3983455A4, Traes_2BL_D80441793, Traes_5BL_4FF2C7B941, Traes_4AS_BAF81FFF7, Traes_2DS_D58C49346, Traes_1BL_20258AC56, Traes_5DL_7B922D9F7, Traes_4BL_CC9109A78, Traes_6DS_8ECFF401E, Traes_5DL_C43A2EA77, TRAES3BF044000080CFD_g, Traes_5AL_CDA8056F6, Traes_1DS_554642588, Traes_2BL_C0F91895A, Traes_6AL_21BFDF45F, EPlTAEG00000003121, TRAES3BF047500040CFD_g, Traes_4BL_97EDABD02, Traes_2DS_4247892C7, TRAES3BF112200010CFD_g, Traes_6DS_441638371,
Traes_4BS_586BB4FEC, Traes_5DS_63FCA0558, Traes_6AS_97F4D73A5, Traes_5DL_D897DFC04, Traes_7DL_8C1C72C7E, TRAES3BF092100070CFD_g, Traes_1BS_B77114AA4, Traes_4DS_1CFB686D9, Traes_2DL_8AF19EF17, Traes_2DL_B7ABC1CB9, Traes_4BL_5370E1E38, Traes_2DL_3194C3E3B, Traes_6AL_D0DAF923E, Traes_5BL_9581C95D5, Traes_7DL_8715EA9EA, Traes_1AL_F636EC6F4, Traes_5BL_4E9D455F2, Traes_5DL_5B9166488, Traes_5BL_29D398EA1, Traes_2AL_4DCD06BE9, Traes_3AL_152A7186A, Traes_2BS_7F29300C6, Traes_7DL_85376794B, Traes_3AL_6E5C3E3E7, Traes_6BL_0991C0FA9,
Traes_2BL_0257C95A2, EPlTAEG00000003485, TRAES3BF048200040CFD_g, Traes_6AS_FD8F6B539, Traes_1DS_D65AB6BF8, Traes_5BL_CB26F3E25, Traes_6AS_0939A355D, Traes_7AL_F127EB185, TRAES3BF029700010CFD_g, Traes_4AL_F1D8BC8D11, TRAES3BF077200020CFD_g, Traes_5DL_8D04037AC, TRAES3BF076900050CFD_g, Traes_1AL_6BB0848B9, Traes_1DS_789E43A29, Traes_5BL_035F15D8B, Traes_2BL_5D5DCD68E, Traes_7AS_9993B16CE, Traes_1BL_241A3B9EF, Traes_6BL_3DFFABABA, Traes_6DL_69B5CEDE0, Traes_2BL_2E74E325A, Traes_6DL_9005A6EE5, Traes_2DL_5610BA574, Traes_2AL_970DA32C9,
Traes_5BL_078A5DC9C, Traes_1BL_FE64E1156, Traes_2DS_90621ECF4, Traes_5AS_4F5B9330E, Traes_5BL_0ED13E409, TRAES3BF052700010CFD_g, Traes_5AS_1CA35FEF2, Traes_2DS_EB6F9DE99, Traes_5DL_6841A51D8, TRAES3BF097700020CFD_g, Traes_4DL_D25ABA8DF, Traes_4BS_2164C4D4C, Traes_7DL_F6AEFEDA5, Traes_6DL_A98074833, Traes_6DL_E2E8047EE, Traes_6AS_9CF715BAF, Traes_1AS_3DBFFE409, TRAES3BF030000020CFD_g, Traes_1AL_04952E149, Traes_2DL_14C8A084C, TRAES3BF054400060CFD_g, TRAES3BF073700190CFD_g, Traes_4AS_A18EF31BC2, Traes_5BL_39E24046D, Traes_5BL_53DF88DA6,
Traes_1BS_05948C723, Traes_4DL_6D471B221, Traes_2AL_F03EB2901, Traes_6BL_6AC5AB750, TRAES3BF038300110CFD_g, Traes_6AS_5F9380E0C, TRAES3BF027100020CFD_g, Traes_4DL_82275C845, Traes_2DL_D8A8AB6D9, TRAES3BF062500070CFD_g, Traes_5DL_7AB011C6D, TRAES3BF077600010CFD_g, TRAES3BF027500020CFD_g, Traes_2AL_268718845, Traes_2AS_600F98C3A, Traes_1DL_E61F08FB6, Traes_1DL_8E26AE279, Traes_2AL_84DE2C67B, EPlTAEG00000002292, Traes_4DL_712DDEBB8, Traes_5DL_87F629116, TRAES3BF036000150CFD_g, TRAES3BF273100010CFD_g, Traes_7AL_89E0BA362, TRAES3BF035200200CFD_g,
Traes_5BS_AF63E8E5C, Traes_5BL_2F346D36E, Traes_4DL_DB557BEB0, Traes_6BL_F5889C649, Traes_2AL_57C3C7FAC, Traes_3AS_E281C380D, TRAES3BF020100030CFD_g, Traes_5BL_CDAFBCB9E, Traes_7DL_B3F049C69, Traes_2AL_2925998CB, Traes_5DL_D33B187A6, TRAES3BF058100160CFD_g, Traes_5DL_E4168273F, Traes_5BL_29EA774C1, Traes_7BL_07CB426B4, Traes_1BS_F25D02BF4, Traes_1DL_9AE7EBA89, Traes_3DL_9B95CA291, TRAES3BF091600040CFD_g, Traes_4AL_03723C140, Traes_1BS_E0A52650C, TRAES3BF060000020CFD_g, Traes_6DL_3E0EBD8FB, Traes_2AS_5770B959C, Traes_2BS_2B8C24DB7,
Traes_1BL_6E8A958A81, TRAES3BF079900060CFD_g, Traes_5BL_59FFB7D87, TRAES3BF042900020CFD_g, Traes_6AS_6F306F27E, Traes_1BL_A0980046F, TRAES3BF044000060CFD_g, Traes_2AL_52C4B6996, Traes_3AL_838AB2D97, Traes_5DL_E524657DB, Traes_5BL_FC592C8CC, Traes_1AL_928DC3A3C, Traes_5BL_2A5B86915, Traes_6BS_27BE3E745, TRAES3BF060500360CFD_g, TRAES3BF157000090CFD_g, Traes_5DL_078F2F803, Traes_4AS_51E722CF4, TRAES3BF086300020CFD_g, Traes_2DL_B32203C91, Traes_2BL_A88B1101E, Traes_1AL_5A5401082, Traes_5BL_CD0C0F738, Traes_6DS_BB1658EE2, TRAES3BF086500120CFD_g,
Traes_2BS_3DFCD0ABC, Traes_2BL_4D27226C7, Traes_5BL_80841D5CB, TRAES3BF041100030CFD_g, Traes_7AL_B60734AB6, Traes_1DL_42AF2107B, Traes_5DL_003212F7B, Traes_3AS_8EA65DABE, Traes_2DL_A951E213C1, Traes_7DL_EF3292C55, Traes_2AL_1AE31EB64, Traes_1BL_967ACD44C, TRAES3BF082800080CFD_g, Traes_4AL_AAF1F0F43, Traes_2BS_5B8D5C3B3, Traes_4DL_DB1E1ED55, Traes_4DS_EF6AEA8A0, Traes_2BL_A544F7DD9, Traes_4DL_64710FAF6, TRAES3BF044000140CFD_g, Traes_5DL_E6AA2222C, Traes_6DS_F664B2FA0, Traes_1AL_7C84271CC, Traes_4AL_04B7D5758, Traes_4BL_AB3EBF1FD,
Traes_5BS_B5A6A3EF7, Traes_2DS_D20C21276, Traes_5BL_EA85CB6BC, Traes_7AL_B3856EBB0, Traes_5BL_B098BF807, Traes_1AL_6456AAD54, Traes_5BS_2C00B0492, TRAES3BF030200020CFD_g, Traes_3AS_FF831326D, Traes_7AL_A00A370A4, TRAES3BF049800180CFD_g, Traes_4DS_9F0773CB0, Traes_1BL_0C23FD1FF, Traes_2BL_22F3374AA, Traes_4BS_00408C6C6, Traes_4DL_8A6725E7B, Traes_2AL_69767CCC3, Traes_7DS_DDFA59CB4, TRAES3BF043700070CFD_g, Traes_4AS_292B92C84, Traes_2BS_5A8E027D3, TRAES3BF021300040CFD_g, Traes_2DS_9BCFF2B80, Traes_7AL_30F5D9448, Traes_1DS_B8077A438,
Traes_1BL_A00341CE6, TRAES3BF054400020CFD_g, Traes_1DS_D59926CEE, Traes_2AS_43B4234B7, Traes_2BL_05B652B96, Traes_7BL_53AA25AA1, Traes_2AL_A2907FCEB, Traes_2AL_09DC3E66B, TRAES3BF083000230CFD_g, Traes_2BL_17BBD9B5C, TRAES3BF020300090CFD_g, Traes_2BL_34819D129, Traes_7DL_D2EB7B8DF, Traes_4BS_1706C4B88, Traes_2AS_DEFD5468C, Traes_5BL_0FB82E7C8, Traes_5BS_B5CE4AD17, Traes_4AL_42FD13EC2, Traes_4BL_292381F0E, TRAES3BF082500070CFD_g, Traes_2AL_A711DF57E1, Traes_2DS_86168511B, Traes_7BL_7E8BDC838, Traes_2BL_C56E426AC, Traes_4AL_B9FA07247,
Traes_6DL_2B9EB1505, Traes_4DL_15F16EE22, EPlTAEG00000005453, Traes_2AL_BA500D777, TRAES3BF271800030CFD_g, Traes_7DL_99A939BE2, Traes_7BL_7B867F856, Traes_3AL_01A556147, Traes_1BL_FD7FF84B6, Traes_6AL_A075C1131, Traes_4BS_2966F5332, EPlTAEG00000003356, TRAES3BF024600030CFD_g, Traes_1BS_E9A9CB13C, Traes_2BS_5D91AE77C, TRAES3BF033700010CFD_g, Traes_5BL_2A8C54C5C, Traes_1AS_605E9E162, Traes_2BL_C4457E395, TRAES3BF002300100CFD_g, Traes_6DS_4DD2D9807, Traes_7AS_2F023334C, EPlTAEG00000002137, Traes_5DL_7D9899A98, TRAES3BF082100140CFD_g,
Traes_7AL_9E16B3EFE, TRAES3BF048900180CFD_g, Traes_2BL_0895B944F, Traes_2AL_D00BA883E, Traes_5DS_2730135CD, Traes_4BS_1D85ABB56, Traes_5DS_D0C011692, Traes_4DL_219967A99, Traes_4BL_F68753702, EPlTAEG00000007658, Traes_1AS_06988AF2C, Traes_1BS_59CC9AD5F, Traes_5BL_986C40092, Traes_5BL_A3D4BC46F, Traes_7DL_2357EDD69, Traes_2AL_C7D4B5100, Traes_2DL_E1FB5B219, Traes_6DS_5CD55B199, Traes_4AS_C0293567D, Traes_7AL_3FF4A81EE, Traes_5BL_D9C61AD7F, Traes_4AL_0BE08D907, Traes_3DS_D93005A86, Traes_1BL_D4840E036, TRAES3BF091800080CFD_g,
Traes_4DL_C0514DDDF, Traes_5DS_4C8D413E1, Traes_5BS_285F47541, Traes_4BL_09B870E26, Traes_2AS_AECAEF089, TRAES3BF102700090CFD_g, Traes_2BL_501F70F01, Traes_7AL_F5620757F, TRAES3BF074200070CFD_g, Traes_7BL_1EF051BA2, Traes_4BL_BF6E8B5D6, Traes_4AS_45B3A61CD, Traes_3B_DEBFF21E0, Traes_2BL_56E9F2403, Traes_7DS_87F19CE99, TRAES3BF073700100CFD_g, Traes_6AL_D6553A9CA, Traes_7AS_E1FB41361, Traes_1BL_FC9523A8E, Traes_2BL_1F6F67F99, Traes_1DS_47E2D90AC, Traes_1AL_90BF0232D, Traes_2DL_8C21AAAEF, Traes_2AL_53638A8D3, Traes_5DL_1544B365B,
Traes_4BL_4442166E1, Traes_5DL_0536EE4FC, Traes_2BL_068034A6D, EPlTAEG00000001990, Traes_6BS_FC2CB372F, Traes_1AL_CC968AF08, TRAES3BF008500140CFD_g, Traes_4DS_A751A891F, TRAES3BF111200020CFD_g, Traes_5DL_9D3342D5B, TRAES3BF044000040CFD_g, Traes_1AL_4B421D177, Traes_2AS_362BBDD74, Traes_7DS_EAD4D9C44, Traes_2BL_BAB26D065, TRAES3BF043700160CFD_g, Traes_5BL_84E737E97, Traes_4BL_0F2A1731D, Traes_4BL_7D9CFE63D, Traes_2BL_BB28B12CA, TRAES3BF024700010CFD_NCG, Traes_1BL_02E3C19EE, Traes_5BL_B8CF8F5FD, Traes_5DL_DE7C465BF, Traes_6BL_11100D2AF,
Traes_5DL_95D07E54B, Traes_1DS_1425BB5B2, Traes_5DL_A07C14C07, Traes_1BS_837A25F65, Traes_2BL_E0F94E064, Traes_5BL_C81848ED7, Traes_2DL_FA9B618D3, Traes_2DL_81D8BC6B0, TRAES3BF087200030CFD_g, Traes_4BS_D7FFE9283, Traes_2AL_73928B530, Traes_2BS_7C5E4A8F7, Traes_6DS_DC698DBA3, TRAES3BF052700400CFD_g, TRAES3BF091100050CFD_g, TRAES3BF035200230CFD_g, Traes_1DS_3151CAEB0, Traes_1DS_808499B49, Traes_2BS_EB770B1F7, Traes_1BL_A1C56B355, TRAES3BF052700080CFD_g, Traes_4DL_291AD27BE, Traes_2AL_9BA1F015F, Traes_4BL_C2B1D30BD, Traes_5DL_42505571D,
Traes_2BS_AD1611B40, Traes_4BL_FDBA21967, Traes_7AL_994EA104D, TRAES3BF094400030CFD_g, Traes_7DL_A321818FB, Traes_5AL_0A1176C4F, Traes_2AL_E513B22A7, Traes_6BS_807073A3B, Traes_7DS_1683F0E99, Traes_4AS_90997A3D7, Traes_1AL_2731160E4, Traes_4BS_D04090806, Traes_4BL_96D26EBE3, Traes_6AL_79A8397C3, Traes_6AS_CC8B21340, Traes_2DL_C1E7BE2F2, Traes_2DL_E91FB0C61, TRAES3BF046300150CFD_g, Traes_7DL_6511AD958, Traes_7DL_694BF3DCD, Traes_6BS_59D647C2C, Traes_5DL_F6A03D74E, Traes_5BS_405EEB4F9, Traes_2BL_921BF570C, Traes_5BS_642EB7042,
Traes_6BS_E98E40714, Traes_4DS_EC288617E, Traes_4BS_1DCF82CB7, Traes_4DL_319790D4E, Traes_1BL_1314058E4, Traes_2BS_B8E7189CF1, TRAES3BF089000040CFD_g, Traes_2AS_8E650B00A, Traes_4DL_F361727D9, Traes_1DS_B5F4582B9, Traes_5DS_A9D822291, Traes_1BL_ECBAFB9A7, Traes_5BS_4CB968085, Traes_2BL_984CEEDA4, Traes_6DS_E9D8FA12F, Traes_1AL_2D33A18FA, Traes_5AS_62732B2A9, Traes_7DL_E587F7ACE, Traes_6AS_CD1841D05, Traes_2AL_1B22EA0AD, TRAES3BF116800020CFD_g, TRAES3BF008800190CFD_g, TRAES3BF031100010CFD_g, Traes_1AL_6DCF85138, Traes_2DL_FEB9D5A4C,
Traes_1AL_38CE2200B, Traes_2DS_4D52E4D7D, Traes_5BL_0BC865004, Traes_2AS_3C1F5AA9D, Traes_2BL_5EC87471C, Traes_5BL_014EC616D, TRAES3BF278300020CFD_g, Traes_2AL_21065D298, Traes_4AL_4FC95187D, Traes_2AL_FE1C7ECBA1, Traes_7DL_86B6A31F5, Traes_1DS_A6CE0B5FB, Traes_6BS_5EBD18D8B, Traes_3AS_C6652998B, Traes_7AS_460CD64C3, TRAES3BF118100070CFD_g, Traes_5BL_16E2C48B8, EPlTAEG00000000561, Traes_6BL_AAC3F04F4, TRAES3BF049800080CFD_g, Traes_2AL_8D891E3E9, Traes_5AL_25728F60F, Traes_7DL_04EE93B8F, Traes_2AL_A8DEE8564, Traes_6DS_AD8F57649,
Traes_1BS_C5FC02149, Traes_5BL_D995CC4F4, Traes_3AL_730255B9F, Traes_4DS_96D3E25D1, TRAES3BF008800070CFD_g, Traes_7DS_0C16B253B, Traes_4DS_48CA15C9A, Traes_4DL_BC172CD5D, TRAES3BF047400040CFD_g, Traes_4AL_7B0885A64, TRAES3BF003800040CFD_g, Traes_7DL_3CE000E38, TRAES3BF116200210CFD_g, TRAES3BF093700100CFD_g, Traes_7BL_2A5898CFE, Traes_4AS_85A9320F4, Traes_2AS_49F9C2E5D, Traes_5DL_9E1A2158A, Traes_2BS_08D23C368, TRAES3BF019600010CFD_g, Traes_2AS_BFBD75AB4, Traes_5AL_189C97273, TRAES3BF037200010CFD_g, Traes_3B_D13138967, Traes_1AS_0032E498D,
Traes_2BS_5A45D68C2, Traes_6DL_841501441, TRAES3BF116200100CFD_g, TRAES3BF175100020CFD_g, Traes_5DL_753A1DCA0, Traes_7AL_C84D25819, Traes_2BS_7C54ABC3A, Traes_5BS_E5FAD58A8, Traes_7AL_04CA95CD6, Traes_2BL_5E8988E69, Traes_3AS_9165253EC, Traes_5DS_CB3830B22, Traes_7AL_068FFF550, Traes_4DS_4D6FECB8F, Traes_7BL_B91111BD7, Traes_4AL_204A89949, Traes_7AS_84DDD8FB3, Traes_6AS_3E4090607, Traes_5AL_2B3E859B3, Traes_3AL_D4ABF3515, Traes_4DL_D12504B88, Traes_6BL_F8479496D, Traes_5BL_1292E81B3, Traes_1DS_85391E592, Traes_2AS_D1AB1927F,
Traes_6AS_96144E9A3, Traes_5BL_8FD1FB0E1, Traes_2BL_A9EF792B8, Traes_3B_7F4348FC3, Traes_5DL_DB5743487, Traes_1BL_7A584FBE4, Traes_4AL_D53883B0D, Traes_2AL_2ABB28A56, Traes_2BS_ADDECA43A, Traes_4BL_7F6FBA917, Traes_5BL_E58300466, TRAES3BF060400020CFD_g, Traes_6AL_80147B357, Traes_6BL_80713D8E7, Traes_5BL_8F67396AE, Traes_2AL_B91DD4BF7, Traes_4AL_E62F45D521, Traes_4BL_DA8EB84A0, Traes_7BL_2477F046C, Traes_1AL_A982D9220, Traes_4AL_C6477BBAA, TRAES3BF020300060CFD_g, TRAES3BF110900030CFD_g, Traes_5BL_621EC49171, TRAES3BF076900010CFD_g,
Traes_4DL_1DC92566F, Traes_4AL_BF363B1AC, Traes_7DS_51EB1BAFF, Traes_2AS_DA35FD595, Traes_5BL_B1C98E55D1, TRAES3BF011700090CFD_g, Traes_7BL_E0E018397, Traes_6AS_F7B50CFC6, Traes_1BS_A31E8A897, Traes_5BL_6F997D8DC, Traes_5BL_D88C595191, TRAES3BF050800080CFD_g, Traes_1BL_C21B7C658, Traes_4BS_2099D1B93, Traes_7AL_6312C917B, Traes_1AL_D9317D9FC, TRAES3BF070900130CFD_g, Traes_2DS_8DCB85D1D1, Traes_4BS_CFBE34E84, TRAES3BF094400080CFD_g, Traes_6DS_E43F14117, TRAES3BF091600210CFD_g, Traes_6DL_D50C690F7, Traes_7AL_0A50150B8, Traes_2AS_8623E1AB9,
Traes_6AL_55EAD553E, Traes_5BL_6A60AE40E, Traes_5BL_555B1EDC31, Traes_6AL_182AC0B59, Traes_6BS_7E2C8432F, TRAES3BF156000070CFD_g, Traes_5DL_294E38CD8, TRAES3BF072400040CFD_g, Traes_6DS_9452342E3, TRAES3BF024100070CFD_g, Traes_6AS_332F30482, TRAES3BF178800030CFD_g, Traes_4BS_6592C8BFB, Traes_4DS_7D1E0FB8F, Traes_3B_15174C05C, Traes_1BL_79727CFEF, TRAES3BF045400040CFD_g, Traes_5AL_394CDB9BC, Traes_7DL_946F0EBBA, EPlTAEG00000006610, TRAES3BF039800020CFD_g, Traes_1AS_004261C66, TRAES3BF010800080CFD_g, Traes_5BL_E529AF3E8, TRAES3BF077300060CFD_g,
Traes_5AL_7A671F8F3, Traes_4AL_F415BFF34, Traes_1AL_AAE6A473E, Traes_4DS_B8703BEF8, Traes_6AL_1B67CE462, EPlTAEG00000002787, TRAES3BF176600020CFD_g, Traes_6AS_CB80AF5D2, TRAES3BF065400100CFD_g, TRAES3BF168600010CFD_g, Traes_4BS_A44878884, Traes_6DS_65C9FD79A, Traes_3DS_C141A0B81, EPlTAEG00000006906, Traes_5BL_0711776F5, Traes_1BL_94FBC2CD5, Traes_5AL_48D1AC006, Traes_4AS_3927F0241, TRAES3BF024100130CFD_g, Traes_7DS_E5D9B199A, Traes_6AL_094ED264A, Traes_1AL_9E31A97A4, Traes_2AL_F38C7AD7F, Traes_2BS_F7DE28BC9, Traes_6AL_AD42E43FB,
Traes_2DL_D83CC526F, Traes_2BL_BF713EB9C, Traes_1AL_B4BCDBC4A, Traes_4AS_CDDB1CE8E, Traes_4AL_3BE99B83A, Traes_3DL_69D6914C4, Traes_4BS_79679D156, Traes_4DS_8102D96DE1, Traes_1AL_41717830F, Traes_1BL_05235EFC0, TRAES3BF082800010CFD_g, Traes_7DL_7220E69C1, Traes_5BL_0F1D60826, Traes_4AL_2972B9FCD, TRAES3BF114600030CFD_g, TRAES3BF053400010CFD_g, Traes_5DL_8E2F3049B, TRAES3BF010700010CFD_g, TRAES3BF001100060CFD_g, Traes_4BS_5C8EBCEB8, Traes_1DL_5B01C66F9, Traes_5BL_3B3D8AFB0, Traes_5BL_ECACBE171, Traes_7BL_B84642319, TRAES3BF075800050CFD_g,
TRAES3BF015800060CFD_g, TRAES3BF074300070CFD_g, TRAES3BF071300050CFD_g, TRAES3BF026700100CFD_g, Traes_4BL_D24E19232, Traes_7DL_4ABBF0B9B, Traes_5DL_5102E4BB3, Traes_5DL_449478BCB, Traes_2AS_E48804BBB1, Traes_1BL_1D17AED26, Traes_4DL_4BD2F30D7, Traes_6AS_61729BC43, TRAES3BF057900010CFD_g, Traes_2DL_DB8D84D4C, Traes_2AS_D1AB1927F1, Traes_4DL_300A4A216, Traes_2AL_8EB9C1313, Traes_1DS_F957D1B2C, TRAES3BF171300010CFD_g, Traes_6DL_CCA52705A, Traes_2AL_AF1E099E1, Traes_6AS_FC80B27B1, Traes_4DS_3AFE303D0, Traes_4BL_0BC59DD71, Traes_5BL_D8830A0DF,
Traes_5AL_CA3BDA28B, Traes_2AL_355866D00, Traes_5BL_AFDA80E42, Traes_4BL_63129F6EA, Traes_5BL_DFD0C2417, Traes_5DL_34840E018, Traes_2BS_A91EC6F56, Traes_4AS_FB7A0808F, Traes_6AS_2CAE778D1, Traes_4DS_902F07C90, Traes_4AS_D31E69DB4, Traes_1DS_C1D7139D7, Traes_3B_AFE045614, Traes_2DL_185A8A4811, Traes_1AL_EB5141D4C, Traes_5BL_2E97239EA, Traes_6AS_BE4F761EB1, Traes_5BL_299B9E6A7, Traes_4DS_5B29EE3DD, Traes_5BS_BD4C91D5B, TRAES3BF090600010CFD_g, Traes_2DS_A2390357D, Traes_3DL_7EC68A472, Traes_6DL_2811F0947, TRAES3BF271300030CFD_g,
Traes_2DS_6DAFEC37F, Traes_6BL_490DC1216, Traes_3DL_1DE43BCA2, Traes_2BS_58AE8D2F9, Traes_5BL_2983EE249, Traes_5DL_7F82B2331, TRAES3BF060100030CFD_g, Traes_4DS_2A13108A6, Traes_2BS_26D91D42D, Traes_4BL_F7ADB6D0E, TRAES3BF082000020CFD_g, Traes_5BL_29ED53259, Traes_7AL_E6BB1BB71, Traes_5BL_CE10853BC, TRAES3BF178200040CFD_g, Traes_3B_8978ABEDD, Traes_1DS_77F249E0F, Traes_6AS_2947CC609, Traes_6DS_C2E0F7B0F, Traes_6AS_076FF734D, Traes_2DS_0C506F769, Traes_4AL_CBBD3F409, Traes_4DL_F720BB476, Traes_5DL_0F3A8B024, TRAES3BF059100010CFD_g,
Traes_7DS_78A90F47B, Traes_7DS_552FE43B8, TRAES3BF060200040CFD_g, Traes_5BL_4AC6A86C7, Traes_1BL_31921DC59, Traes_6AS_3D31804F8, Traes_7AS_A6F7A75B9, Traes_2AS_D537D01E3, Traes_6AS_5F0F9C287, TRAES3BF039500170CFD_g, Traes_2AS_3F13B523F, Traes_1BS_2C06A7DD9, Traes_1AL_41D1791E7, EPlTAEG00000001492, Traes_5DL_8D2F67120, Traes_7BS_5ECCA936B, Traes_5DL_233001BE2, TRAES3BF052500020CFD_g, Traes_6AS_674971763, TRAES3BF008800020CFD_g, Traes_5DS_17D3A0232, Traes_6DL_BB741D45B, Traes_3AS_4C9442B30, Traes_1DL_53672660C, Traes_3AL_8EF777719,
Traes_7AS_BEA6C0FBA, Traes_4DL_CB51A60CF, Traes_4BS_1207AFDD0, TRAES3BF003800010CFD_g, Traes_7BL_4AAF98AD4, Traes_4DL_7F3B9550D, Traes_2AL_C4622C807, Traes_3DL_E979782A1, Traes_5BL_DECE49DFC, Traes_6DL_241D10DDA, Traes_7DS_1401F945A, Traes_5DL_A504D862A, Traes_1BL_8900A54F7, Traes_1BL_9FCB31A4D, TRAES3BF056700020CFD_g, Traes_6AS_C4E6D746E, Traes_2BS_860C0BE40, Traes_2BS_23B5153F9, Traes_5BL_6A874CD8A, Traes_2DL_4F466DC6F, Traes_2AL_97B50F4A7, Traes_6BL_7C79272801, Traes_1DS_F0DB03FEA, TRAES3BF072400300CFD_g, Traes_5DL_029F13A75,
TRAES3BF044100080CFD_g, TRAES3BF086900030CFD_g, Traes_6BL_DF9519C97, Traes_6AL_9540BE70A, TRAES3BF052400030CFD_g, Traes_6AS_AF6A75037, Traes_3DL_2A4730805, Traes_7AL_A62B0137C, Traes_6DL_DB3C9A55F, Traes_5BL_643D39BE5, Traes_7DL_A120467A9, Traes_6AS_6556FC3F3, Traes_4BS_83933B12F, Traes_5BS_CB4AE11A5, Traes_1AS_93F262E7F, Traes_2BL_7A2863166, Traes_5BS_EF723E9A2, TRAES3BF089000240CFD_g, Traes_2BL_780F9108B, Traes_2AL_0FD8B0953, Traes_6AL_504694AF0, Traes_1DS_5B8FA20F0, Traes_4AS_5E781B12B, TRAES3BF144500010CFD_g, Traes_4DS_4DD992DAD,
Traes_5DS_37297972C, Traes_1BL_DE5F194E1, Traes_2AL_1D09CBA04, Traes_1BS_FEE01077D, TRAES3BF039600060CFD_g, Traes_2BL_DAA9A4B06, Traes_5DL_3DD5E98D9, Traes_5DL_35F824456, TRAES3BF114800010CFD_g, Traes_6DL_F101C7DB6, Traes_5BL_A81746D06, Traes_2AL_7AAD9B6EF, Traes_6AL_D0A0EA437, TRAES3BF054700010CFD_g, Traes_4AL_F0194B6CB, Traes_5DL_DC05BBB89, Traes_2DL_4A416C14E, Traes_4BL_6DC3B27A5, TRAES3BF104400020CFD_g, EPlTAEG00000007120, Traes_1DS_B212BEF3B1, Traes_2AL_0A21FB42C, TRAES3BF094000040CFD_g, TRAES3BF184200030CFD_g, Traes_3AL_18A6B6ED8
